# Citrate cycle (TCA cycle) - Pseudophryne corroboree (corroboree frog)
KEGG pathway pcob00020
Organism: Pseudophryne corroboree (corroboree frog) (Eukaryotes > Animals > Amphibians > Anura)
Projected from a reference pathway through KEGG orthologs, so not all of it need apply to this organism.
Class: Metabolism > Carbohydrate metabolism

The citrate cycle (TCA cycle, Krebs cycle) is an important aerobic pathway for the final steps of the oxidation of carbohydrates and fatty acids. The cycle starts with acetyl-CoA, the activated form of acetate, derived from glycolysis and pyruvate oxidation for carbohydrates and from beta oxidation of fatty acids. The two-carbon acetyl group in acetyl-CoA is transferred to the four-carbon compound of oxaloacetate to form the six-carbon compound of citrate. In a series of reactions two carbons in citrate are oxidized to CO2 and the reaction pathway supplies NADH for use in the oxidative phosphorylation and other metabolic processes. The pathway also supplies important precursor metabolites including 2-oxoglutarate. At the end of the cycle the remaining four-carbon part is transformed back to oxaloacetate. According to the genome sequence data, many organisms seem to lack genes for the full cycle, but contain genes for specific segments.

Citrate cycle, first carbon oxidation, oxaloacetate => 2-oxoglutarate (module M00010, complete in this genome)
Step 1: Oxaloacetate + Acetyl-CoA <=> Citrate. Citrate + CoA <=> Acetyl-CoA + H2O + Oxaloacetate (R00351, EC 2.3.3.1). Catalysed by citrate synthase: CS (135013718).
Step 2: Citrate <=> Isocitrate. Citrate <=> cis-Aconitate + H2O (R01325, EC 4.2.1.3). Catalysed by aconitate hydratase: ACO1 (134899769), ACO2 (134958103). Then: Isocitrate <=> cis-Aconitate + H2O (R01900, EC 4.2.1.3). Catalysed by aconitate hydratase: ACO1, ACO2. Alternatively: Citrate <=> Isocitrate (R01324, EC 4.2.1.3). Catalysed by aconitate hydratase: ACO1, ACO2.
Step 3: Isocitrate => 2-Oxoglutarate. Isocitrate + NADP+ <=> Oxalosuccinate + NADPH + H+ (R01899, EC 1.1.1.42). Catalysed by isocitrate dehydrogenase: IDH2 (134931937), IDH1 (134944137). Then: Oxalosuccinate <=> 2-Oxoglutarate + CO2 (R00268, EC 1.1.1.42). Catalysed by isocitrate dehydrogenase: IDH2, IDH1. Alternatively: Isocitrate + NADP+ <=> 2-Oxoglutarate + CO2 + NADPH + H+ (R00267, EC 1.1.1.42). Catalysed by isocitrate dehydrogenase: IDH2, IDH1. Alternatively: Isocitrate + NAD+ <=> 2-Oxoglutarate + CO2 + NADH + H+ (R00709, EC 1.1.1.41). Catalysed by isocitrate dehydrogenase (NAD+): IDH3B (134931764), IDH3A (134932270), IDH3G (134948629).

Pyruvate oxidation, pyruvate => acetyl-CoA (module M00307, complete in this genome)
Step 1: Pyruvate + Thiamin diphosphate => 2-(alpha-Hydroxyethyl)thiamine diphosphate. Pyruvate + Thiamin diphosphate <=> 2-(alpha-Hydroxyethyl)thiamine diphosphate + CO2 (R00014, EC 1.2.4.1). Catalysed by pyruvate dehydrogenase E1 component subunit alpha: PDHA1 (135049821); pyruvate dehydrogenase E1 component subunit beta: PDHB (134958339).
Step 2: 2-(alpha-Hydroxyethyl)thiamine diphosphate + Enzyme N6-(lipoyl)lysine <=> [Dihydrolipoyllysine-residue acetyltransferase] S-acetyldihydrolipoyllysine + Thiamin diphosphate (R03270, EC 1.2.4.1). Catalysed by pyruvate dehydrogenase E1 component subunit alpha: PDHA1; pyruvate dehydrogenase E1 component subunit beta: PDHB.
Step 3: [Dihydrolipoyllysine-residue acetyltransferase] S-acetyldihydrolipoyllysine <=> Acetyl-CoA + Enzyme N6-(dihydrolipoyl)lysine. Acetyl-CoA + Enzyme N6-(dihydrolipoyl)lysine <=> CoA + [Dihydrolipoyllysine-residue acetyltransferase] S-acetyldihydrolipoyllysine (R02569, EC 2.3.1.12). Catalysed by pyruvate dehydrogenase E2 component (dihydrolipoyllysine-residue acetyltransferase): DLAT (134966473).
- Alternative to steps 1-3: Pyruvate => Acetyl-CoA. Pyruvate + CoA + NAD+ <=> Acetyl-CoA + CO2 + NADH + H+ (R00209, EC 1.2.1.104). Catalysed by pyruvate dehydrogenase E1 component subunit alpha: PDHA1; pyruvate dehydrogenase E1 component subunit beta: PDHB; dihydrolipoyl dehydrogenase: DLD (134932549); pyruvate dehydrogenase E2 component (dihydrolipoyllysine-residue acetyltransferase): DLAT.
Step 4: Enzyme N6-(dihydrolipoyl)lysine <=> Enzyme N6-(lipoyl)lysine. Enzyme N6-(dihydrolipoyl)lysine + NAD+ <=> Enzyme N6-(lipoyl)lysine + NADH + H+ (R07618, EC 1.8.1.4). Catalysed by dihydrolipoyl dehydrogenase: DLD.

Citrate cycle (TCA cycle, Krebs cycle) (module M00009, partly present)
Step 1: Acetyl-CoA + Oxaloacetate <=> Citrate. Reaction R00351 (CS), as in step 1 of module M00010.
Step 2: Citrate <=> Isocitrate. Reaction R01325 (ACO1, ACO2), as in step 2 of module M00010. Then: Reaction R01900 (ACO1, ACO2), as in step 2 of module M00010. Alternatively: Reaction R01324 (ACO1, ACO2), as in step 2 of module M00010.
Step 3: Isocitrate => 2-Oxoglutarate. Reaction R01899 (IDH2, IDH1), as in step 3 of module M00010. Then: Reaction R00268 (IDH2, IDH1), as in step 3 of module M00010. Alternatively: Reaction R00267 (IDH2, IDH1), as in step 3 of module M00010. Alternatively: Reaction R00709 (IDH3B, IDH3A, IDH3G), as in step 3 of module M00010.
Step 4: 2-Oxoglutarate + Enzyme N6-(lipoyl)lysine => [Dihydrolipoyllysine-residue succinyltransferase] S-succinyldihydrolipoyllysine. 2-Oxoglutarate + Thiamin diphosphate <=> 3-Carboxy-1-hydroxypropyl-ThPP + CO2 (R00621, EC 1.2.4.2). Catalysed by 2-oxoglutarate dehydrogenase E1 component: OGDH (134936723), OGDHL (135055151). Then: 3-Carboxy-1-hydroxypropyl-ThPP + Enzyme N6-(lipoyl)lysine <=> [Dihydrolipoyllysine-residue succinyltransferase] S-succinyldihydrolipoyllysine + Thiamin diphosphate (R03316, EC 1.2.4.2). Catalysed by 2-oxoglutarate dehydrogenase E1 component: OGDH, OGDHL. Alternatively: 2-Oxoglutarate + Enzyme N6-(lipoyl)lysine <=> [Dihydrolipoyllysine-residue succinyltransferase] S-succinyldihydrolipoyllysine + CO2 (R01700, EC 1.2.4.2). Catalysed by 2-oxoglutarate dehydrogenase E1 component: OGDH, OGDHL.
Step 5: [Dihydrolipoyllysine-residue succinyltransferase] S-succinyldihydrolipoyllysine <=> Succinyl-CoA + Enzyme N6-(dihydrolipoyl)lysine. Succinyl-CoA + Enzyme N6-(dihydrolipoyl)lysine <=> CoA + [Dihydrolipoyllysine-residue succinyltransferase] S-succinyldihydrolipoyllysine (R02570, EC 2.3.1.61). Catalysed by 2-oxoglutarate dehydrogenase E2 component (dihydrolipoamide succinyltransferase): DLST (134981120).
Step 6: Enzyme N6-(dihydrolipoyl)lysine <=> Enzyme N6-(lipoyl)lysine. Reaction R07618 (DLD), as in step 4 of module M00307.
Step 7: Succinyl-CoA <=> Succinate. GTP + Succinate + CoA <=> GDP + Orthophosphate + Succinyl-CoA (R00432, EC 6.2.1.4). Catalysed by succinyl-CoA synthetase alpha subunit: SUCLG1 (134930042); succinyl-CoA synthetase beta subunit: SUCLG2 (134958376), SUCLA2 (135015419). Alternatively: ITP + Succinate + CoA <=> IDP + Orthophosphate + Succinyl-CoA (R00727, EC 6.2.1.4). Catalysed by succinyl-CoA synthetase alpha subunit: SUCLG1; succinyl-CoA synthetase beta subunit: SUCLG2, SUCLA2.
Step 8: Succinate <=> Fumarate. Quinone + Succinate <=> Hydroquinone + Fumarate (R02164, EC 1.3.5.1). Catalysed by succinate dehydrogenase (ubiquinone) iron-sulfur subunit: SDHB (134965753).
Step 9: Fumarate <=> (S)-Malate. (S)-Malate <=> Fumarate + H2O (R01082, EC 4.2.1.2). Catalysed by fumarate hydratase, class II: FH (134910091).
Step 10: (S)-Malate <=> Oxaloacetate. (S)-Malate + NAD+ <=> Oxaloacetate + NADH + H+ (R00342, EC 1.1.1.37). Catalysed by malate dehydrogenase: MDH1 (134910434); malate dehydrogenase: MDH2 (135030833).

Further reactions
- Acetyl-CoA + Oxaloacetate <=> Citrate. ATP + Citrate + CoA <=> ADP + Orthophosphate + Acetyl-CoA + Oxaloacetate (R00352, EC 2.3.3.8). Catalysed by ATP citrate (pro-S)-lyase: ACLY (135055389).
- Oxaloacetate => Phosphoenolpyruvate. GTP + Oxaloacetate <=> GDP + Phosphoenolpyruvate + CO2 (R00431, EC 4.1.1.32). Catalysed by phosphoenolpyruvate carboxykinase (GTP): PCK2 (134892748), PCK1 (135057686).
- Oxaloacetate => Phosphoenolpyruvate. ITP + Oxaloacetate <=> IDP + Phosphoenolpyruvate + CO2 (R00726, EC 4.1.1.32). Catalysed by phosphoenolpyruvate carboxykinase (GTP): PCK2, PCK1.
- Pyruvate => Oxaloacetate. ATP + Pyruvate + HCO3- <=> ADP + Orthophosphate + Oxaloacetate (R00344, EC 6.4.1.1). Catalysed by pyruvate carboxylase: PC (134969306).

Modules complete in this genome
- Citrate cycle, first carbon oxidation, oxaloacetate => 2-oxoglutarate (M00010)
- Gluconeogenesis, oxaloacetate => fructose-6P (M00003)
- Pyruvate oxidation, pyruvate => acetyl-CoA (M00307)
